Organism: Rhodanobacter lindaniclasticus. Proteins placed by automatic annotation (unreviewed entries).

Member: aconitate hydratase (EC 4.2.1.3); 2-methylcitrate dehydratase (EC 4.2.1.79). Genes: B1991_10310 (A0A4S3KFI3)
  citrate = D-threo-isocitrate [RHEA:10336]
  (2S,3S)-2-methylcitrate = 2-methyl-cis-aconitate + H2O [RHEA:17725]
Member: methylisocitrate lyase (EC 4.1.3.30). Genes: prpB (B1991_10290, A0A4S3KGF7)
  (2S,3R)-3-hydroxybutane-1,2,3-tricarboxylate = pyruvate + succinate [RHEA:16809]

Pathway: propanoate degradation (organic acid metabolism) in Rhodanobacter lindaniclasticus.
